L-arginine biosynthesis in Halocynthiibacter styelae

Class: Amino-acid biosynthesis. Proteins placed by automatic annotation (unreviewed entries).

Sub-pathway: N(2)-acetyl-L-ornithine from L-glutamate
Step 1 of 4: amino-acid N-acetyltransferase (EC 2.3.1.1); glutamate N-acetyltransferase (EC 2.3.1.35). Genes: argJ (H1D41_09925, A0A8J7LQ77)
  L-glutamate + acetyl-CoA = N-acetyl-L-glutamate + CoA + H(+) [RHEA:24292]
  N(2)-acetyl-L-ornithine + L-glutamate = N-acetyl-L-glutamate + L-ornithine [RHEA:15349]
Step 2 of 4: acetylglutamate kinase (EC 2.7.2.8). Genes: argB (H1D41_11970, A0A8J7LQH6)
  N-acetyl-L-glutamate + ATP = N-acetyl-L-glutamyl 5-phosphate + ADP [RHEA:14629]
Step 3 of 4: N-acetyl-gamma-glutamyl-phosphate reductase (EC 1.2.1.38). Genes: argC (H1D41_01860, A0A8J7LP60)
  N-acetyl-L-glutamate 5-semialdehyde + phosphate + NADP(+) = N-acetyl-L-glutamyl 5-phosphate + NADPH + H(+) [RHEA:21588]

Sub-pathway: carbamoyl phosphate from bicarbonate
Step 1 of 1: carbamoyl-phosphate synthase (glutamine-hydrolyzing) (EC 6.3.5.5). Genes: carA (H1D41_06420, A0A8J7LPT7)
  hydrogencarbonate + L-glutamine + 2 ATP + H2O = carbamoyl phosphate + L-glutamate + 2 ADP + phosphate + 2 H(+) [RHEA:18633]
  L-glutamine + H2O = L-glutamate + NH4(+) [RHEA:15889]
Step 1 of 1: carbamoyl-phosphate synthase (glutamine-hydrolyzing) (EC 6.3.5.5); carbamoyl-phosphate synthase (ammonia) (EC 6.3.4.16). Genes: carB (H1D41_05430, A0A8J7LKP4)
  hydrogencarbonate + L-glutamine + 2 ATP + H2O = carbamoyl phosphate + L-glutamate + 2 ADP + phosphate + 2 H(+) [RHEA:18633]
  hydrogencarbonate + NH4(+) + 2 ATP = carbamoyl phosphate + 2 ADP + phosphate + 2 H(+) [RHEA:18029]

Sub-pathway: L-arginine from L-ornithine and carbamoyl phosphate
Step 2 of 3: argininosuccinate synthase (EC 6.3.4.5). Genes: argG (H1D41_10055, A0A8J7ID12)
  L-citrulline + L-aspartate + ATP = 2-(N(omega)-L-arginino)succinate + AMP + diphosphate + H(+) [RHEA:10932]
Step 3 of 3: argininosuccinate lyase (EC 4.3.2.1). Genes: argH (H1D41_12255, A0A8J7IY83), argH (H1D41_08405, A0A8J7J5B4)
  2-(N(omega)-L-arginino)succinate = fumarate + L-arginine [RHEA:24020]
